Quorum sensing - Methylophaga pinxianii
KEGG pathway mpin02024
Organism: Methylophaga pinxianii (Prokaryotes > Bacteria > other Gammaproteobacteria > Methylophaga)
Genes are placed on KEGG's reference pathway by orthology. The organism may not use every step.
Class: Cellular Processes > Cellular community - prokaryotes

Interactions and regulation (reference wiring, genes placed by orthology):
  LGT42_007625 [qseC]/LGT42_015325 [qseC] activates LGT42_007620 [qseB]/LGT42_015330 [qseB] and LGT42_009430 [kdpE] by phosphorylation.
  LGT42_007445 [ACSL] is linked to LGT42_004200 [rpfC] via cis-11-Methyl-2-dodecenoic acid.
  LGT42_004200 [rpfC] activates LGT42_004205 [rpfG] by phosphorylation.
  LGT42_004195 [rpfF] is linked to LGT42_004200 [rpfC] via cis-11-Methyl-2-dodecenoic acid.
  crp induces expression of LGT42_009715 [zur].

Genes:
  hfq (LGT42_006975): RNA chaperone Hfq [K03666]
  trpE (LGT42_009850): anthranilate synthase component I [K01657; EC 4.1.3.27]
  LGT42_009855: aminodeoxychorismate/anthranilate synthase component II [K01658; EC 4.1.3.27]
  LGT42_006485: 3-deoxy-7-phosphoheptulonate synthase [K01626; EC 2.5.1.54]
  LGT42_007625: ATP-binding protein [K07645; EC 2.7.13.3]
  LGT42_015325: ATP-binding protein [K07645; EC 2.7.13.3]
  LGT42_007620: response regulator [K07666]
  LGT42_015330: response regulator transcription factor [K07666]
  LGT42_009430: response regulator transcription factor [K07667]
  LGT42_004195: crotonase/enoyl-CoA hydratase family protein [K13816]
  LGT42_007445: long-chain fatty acid--CoA ligase [K01897; EC 6.2.1.3]
  LGT42_004200: ATP-binding protein [K10715; EC 2.7.13.3]
  LGT42_004205: response regulator [K13815]
  crp (LGT42_009870): cAMP-activated global transcriptional regulator CRP [K10914]
  LGT42_009715: transcriptional repressor [K09823]
  ribD (LGT42_007025): bifunctional diaminohydroxyphosphoribosylaminopyrimidine deaminase/5-amino-6-(5-phosphoribosylamino)uracil reductase RibD [K11752; EC 3.5.4.26, 1.1.1.193]
  LGT42_002115: efflux transporter outer membrane subunit [K18139]
  LGT42_011895: TolC family protein [K18139]
  LGT42_007380: ABC transporter substrate-binding protein [K02035]
  LGT42_010170: peptide-binding protein [K02035]
  LGT42_007495: ABC transporter permease [K02033]
  LGT42_010165: ABC transporter permease [K02033]
  LGT42_008195: ABC transporter permease [K02034]
  LGT42_010160: ABC transporter permease [K02034]
  LGT42_008200: ABC transporter ATP-binding protein [K02031]
  yidC (LGT42_002065): membrane protein insertase YidC [K03217]
  secD (LGT42_008665): protein translocase subunit SecD [K12257]
  secE (LGT42_013785): preprotein translocase subunit SecE [K03073]
  secG (LGT42_005545): preprotein translocase subunit SecG [K03075]
  secY (LGT42_013620): preprotein translocase subunit SecY [K03076]
  yajC (LGT42_013890): preprotein translocase subunit YajC [K03210]
  secA (LGT42_013145): preprotein translocase subunit SecA [K03070; EC 7.4.2.8]
  ftsY (LGT42_012110): signal recognition particle-docking protein FtsY [K03110]
  secB (LGT42_001250): protein-export chaperone SecB [K03071]
  ffh (LGT42_013005): signal recognition particle protein [K03106; EC 3.6.5.4]
